Organism: Schrenkiella parvula
Source: MapMan bin assignment (PLAZA 5.0)

Genes assigned to this bin (4):
Sp1g00880, Sp6g01060, Sp6g06360, Sp7g21750

MapMan bin: Cell wall organisation > hemicellulose > heteromannan > modification and degradation > mannan O-acetyltransferase (MOAT)
Identifier: 21.2.3.2.1
Parent bin: Cell wall organisation > hemicellulose > heteromannan > modification and degradation
